One subsystem of EMBL GEMs Mycoplasma bovigenitalium 51080, a genome-scale metabolic model of Mycoplasma bovigenitalium 51080: 8 reactions.
The model file names no subsystems; reactions are grouped by the subsystem or pathway that their identifiers have in BiGG, VMH, KEGG or MetaCyc, so a group may be only a fragment of its pathway.

1. Iron (II) transport via diffusion (extracellular to periplasm)
   Fe2+ [extracellular space] ⇌ Fe2+ [periplasm]

2. Iron (III) transport via diffusion (extracellular to periplasm)
   Fe3+ [extracellular space] ⇌ Fe3+ [periplasm]

3. H2O transport via diffusion (extracellular to periplasm)
   H2O [extracellular space] ⇌ H2O [periplasm]
   Genes: none (spontaneous)

4. H2s transport via diffusion (extracellular to periplasm)
   Hydrogen sulfide [extracellular space] ⇌ Hydrogen sulfide [periplasm]

5. L-histidine transport via diffusion (extracellular to periplasm)
   L-Histidine [extracellular space] ⇌ L-Histidine [periplasm]

6. Magnesium (Mg+2) transport via diffusion (extracellular to periplasm)
   Magnesium [extracellular space] ⇌ Magnesium [periplasm]

7. Ammonia transport via diffusion (extracellular to periplasm)
   Ammonium [extracellular space] ⇌ Ammonium [periplasm]
   Genes: none (spontaneous)

8. L-Prolinylglycine transport via diffusion (extracellular to periplasm)
   L-Prolinylglycine [extracellular space] ⇌ L-Prolinylglycine [periplasm]

Subsystem: Transport, Outer Membrane Porin